Phospholipid metabolism in Streptococcus suis BM407

Class: Lipid metabolism. Proteins placed by automatic annotation (unreviewed entries).

Member: acyl phosphate:glycerol-3-phosphate acyltransferase (EC 2.3.1.275). Genes: plsY (SSUBM407_1124, A0A0H3MVJ9)
  an acyl phosphate + sn-glycerol 3-phosphate = a 1-acyl-sn-glycero-3-phosphate + phosphate [RHEA:34075]
Member: phosphate acyltransferase (EC 2.3.1.274). Genes: plsX (SSUBM407_0023, A0A0H3MSR5)
  a fatty acyl-[ACP] + phosphate = an acyl phosphate + holo-[ACP] [RHEA:42292]
